L-proline degradation into L-glutamate in Astatotilapia calliptera

Class: Amino-acid degradation. Proteins placed by automatic annotation (unreviewed entries).

Sub-pathway: L-glutamate from L-proline
Step 2 of 2: L-glutamate gamma-semialdehyde dehydrogenase (EC 1.2.1.88). Genes: ALDH4A1 (A0A3P8PUG0)
  L-glutamate 5-semialdehyde + NAD(+) + H2O = L-glutamate + NADH + 2 H(+) [RHEA:30235]
